Carotenoid biosynthesis - Tarenaya hassleriana (spider flower)
KEGG pathway thj00906
Organism: Tarenaya hassleriana (spider flower) (Eukaryotes > Plants > Eudicots > Caper family)
Projected from a reference pathway through KEGG orthologs, so not all of it need apply to this organism.
Class: Metabolism > Metabolism of terpenoids and polyketides

[Lycopene biosynthesis, geranylgeranyl-PP => lycopene (module M00097, complete in this genome)]
Step 1: Geranylgeranyl diphosphate => Prephytoene diphosphate. 2 Geranylgeranyl diphosphate <=> Diphosphate + Prephytoene diphosphate (R02065, EC 2.5.1.32). Catalysed by 15-cis-phytoene synthase: 104827225, 104820868.
Step 2: Prephytoene diphosphate => 15-cis-Phytoene. Prephytoene diphosphate <=> Diphosphate + 15-cis-Phytoene (R04218, EC 2.5.1.32). Catalysed by 15-cis-phytoene synthase: 104827225, 104820868.
Step 3: 15-cis-Phytoene => 15,9'-dicis-Phytofluene. 15-cis-Phytoene + Plastoquinone <=> 15,9'-dicis-Phytofluene + Plastoquinol (R09653, EC 1.3.5.5). Catalysed by 15-cis-phytoene desaturase: 104822231.
Step 4: 15,9'-dicis-Phytofluene => 9,15,9'-tricis-zeta-Carotene. 15,9'-dicis-Phytofluene + Plastoquinone <=> 9,15,9'-tricis-zeta-Carotene + Plastoquinol (R09654, EC 1.3.5.5). Catalysed by 15-cis-phytoene desaturase: 104822231.
Step 5: 9,15,9'-tricis-zeta-Carotene <=> 9,9'-dicis-zeta-Carotene (R09655, EC 5.2.1.12). Catalysed by zeta-carotene isomerase: 104823658.
Step 6: 9,9'-dicis-zeta-Carotene => 7,9,9'-tricis-Neurosporene. 9,9'-dicis-zeta-Carotene + Quinone <=> 7,9,9'-tricis-Neurosporene + Hydroquinone (R09656, EC 1.3.5.6). Catalysed by zeta-carotene desaturase: 104821685.
Step 7: 7,9,9'-tricis-Neurosporene => 7,9,7',9'-tetracis-Lycopene. 7,9,9'-tricis-Neurosporene + Quinone <=> 7,9,7',9'-tetracis-Lycopene + Hydroquinone (R09658, EC 1.3.5.6). Catalysed by zeta-carotene desaturase: 104821685.
Step 8: 7,9,7',9'-tetracis-Lycopene <=> Lycopene (R07512, EC 5.2.1.13). Catalysed by prolycopene isomerase: 104823508.
Step 9: From the product of step 2: 15-cis-Phytoene => all-trans-Phytofluene. Reaction R09692. No gene is listed for this step.
Step 10: all-trans-Phytofluene => all-trans-zeta-Carotene. all-trans-Phytofluene + Acceptor <=> all-trans-zeta-Carotene + Reduced acceptor (R04787, EC 1.3.5.5). Catalysed by 15-cis-phytoene desaturase: 104822231.
Step 11: all-trans-zeta-Carotene => all-trans-Neurosporene. all-trans-zeta-Carotene + Reduced acceptor + Oxygen <=> all-trans-Neurosporene + 2 H2O + Acceptor (R04798, EC 1.3.5.6). Catalysed by zeta-carotene desaturase: 104821685.
Step 12: all-trans-Neurosporene => Lycopene. all-trans-Neurosporene + Reduced acceptor + Oxygen <=> Lycopene + Acceptor + 2 H2O (R04800, EC 1.3.5.6). Catalysed by zeta-carotene desaturase: 104821685.

[Abscisic acid biosynthesis, plants, 9'-cis-neoxanthin/9-cis-violaxanthin => abscisic acid (module M00372, complete in this genome)]
Step 1: 9'-cis-Neoxanthin => Xanthoxin. 9'-cis-Neoxanthin + Oxygen <=> Xanthoxin + C25-Allenic-apo-aldehyde (R06952, EC 1.13.11.51). Catalysed by 9-cis-epoxycarotenoid dioxygenase: 104806131, 104810410, 104808725, 104814303, 104820653, 104812288, 104822605, 104806971.
Step 2: New starting compound: 9-cis-Violaxanthin => Xanthoxin. 9-cis-Violaxanthin + Oxygen <=> Xanthoxin + C25-Epoxy-apo-aldehyde (R06953, EC 1.13.11.51). Catalysed by 9-cis-epoxycarotenoid dioxygenase: 104806131, 104810410, 104808725, 104814303, 104820653, 104812288, 104822605, 104806971.
Step 3: Xanthoxin => Abscisic aldehyde. Xanthoxin + NAD+ <=> Abscisic aldehyde + NADH + H+ (R06954, EC 1.1.1.288). Catalysed by xanthoxin dehydrogenase: 104821959.
Step 4: Abscisic aldehyde => Abscisate. Abscisic aldehyde + H2O + Oxygen <=> Abscisate + Hydrogen peroxide (R06957, EC 1.2.3.14). Catalysed by abscisic-aldehyde oxidase: 104800497, 104800498.

[Lutein biosynthesis, plants, lycopene => lutein (module M01040, complete in this genome)]
Step 1: Lycopene <=> delta-Carotene (R06963, EC 5.5.1.18). Catalysed by lycopene epsilon-cyclase: 104811752.
Step 2: delta-Carotene <=> alpha-Carotene (R06962, EC 5.5.1.19). Catalysed by lycopene beta-cyclase: 104826887, 104823211.
Step 3: alpha-Carotene => Zeinoxanthin. alpha-Carotene + 2 Reduced ferredoxin + H+ + Oxygen <=> Zeinoxanthin + 2 Oxidized ferredoxin + H2O (R07530, EC 1.14.15.24, 1.14.-.-). Catalysed by beta-carotene 3-hydroxylase: 104800269, 104811957; beta-ring hydroxylase: 104814399.
Step 4: Zeinoxanthin => Lutein. Zeinoxanthin + [Reduced NADPH---hemoprotein reductase] + Oxygen <=> Lutein + [Oxidized NADPH---hemoprotein reductase] + H2O (R07531, EC 1.14.14.158). Catalysed by carotenoid epsilon hydroxylase: 104818583.

[Xanthophyll cycle (module M01046, complete in this genome)]
Step 1: Violaxanthin => Antheraxanthin. Violaxanthin + Ascorbate <=> Antheraxanthin + Dehydroascorbate + H2O (R07178, EC 1.23.5.1). Catalysed by violaxanthin de-epoxidase: 104805797.
Step 2: Antheraxanthin => Zeaxanthin. Antheraxanthin + Ascorbate <=> Zeaxanthin + Dehydroascorbate + H2O (R07179, EC 1.23.5.1). Catalysed by violaxanthin de-epoxidase: 104805797.
Step 3: Zeaxanthin => Antheraxanthin. Zeaxanthin + 2 Reduced ferredoxin + 2 H+ + Oxygen <=> Antheraxanthin + 2 Oxidized ferredoxin + H2O (R06946, EC 1.14.15.21). Catalysed by zeaxanthin epoxidase: 104827149, 104819235.
Step 4: Antheraxanthin => Violaxanthin. Antheraxanthin + 2 Reduced ferredoxin + 2 H+ + Oxygen <=> Violaxanthin + 2 Oxidized ferredoxin + H2O (R06947, EC 1.14.15.21). Catalysed by zeaxanthin epoxidase: 104827149, 104819235.

[Zeaxanthin biosynthesis, lycopene => beta-carotene => zeaxanthin (module M01045, complete in this genome)]
Step 1: Lycopene <=> gamma-Carotene (R05341, EC 5.5.1.19). Catalysed by lycopene beta-cyclase: 104826887, 104823211.
Step 2: gamma-Carotene <=> beta-Carotene (R03824, EC 5.5.1.19). Catalysed by lycopene beta-cyclase: 104826887, 104823211.
Step 3: beta-Carotene => beta-Cryptoxanthin. beta-Carotene + 2 Reduced ferredoxin + H+ + Oxygen <=> beta-Cryptoxanthin + 2 Oxidized ferredoxin + H2O (R07558, EC 1.14.15.24, 1.14.-.-). Catalysed by beta-carotene 3-hydroxylase: 104800269, 104811957; beta-ring hydroxylase: 104814399.
Step 4: beta-Cryptoxanthin => Zeaxanthin. beta-Cryptoxanthin + 2 Reduced ferredoxin + H+ + Oxygen <=> Zeaxanthin + 2 Oxidized ferredoxin + H2O (R07559, EC 1.14.15.24, 1.14.-.-). Catalysed by beta-carotene 3-hydroxylase: 104800269, 104811957; beta-ring hydroxylase: 104814399.

[Further reactions]
* Canthaxanthin => Phoenicoxanthin. Canthaxanthin + 2 Reduced ferredoxin + H+ + Oxygen <=> Phoenicoxanthin + 2 Oxidized ferredoxin + H2O (R07568, EC 1.14.15.24). Catalysed by beta-carotene 3-hydroxylase: 104800269, 104811957.
* Phoenicoxanthin => Astaxanthin. Phoenicoxanthin + 2 Reduced ferredoxin + H+ + Oxygen <=> Astaxanthin + 2 Oxidized ferredoxin + H2O (R07572, EC 1.14.15.24). Catalysed by beta-carotene 3-hydroxylase: 104800269, 104811957.
* Prephytoene diphosphate => 15-cis-Phytoene. Prephytoene diphosphate <=> all-trans-Phytoene + Diphosphate (R07270, EC 2.5.1.32). Catalysed by 15-cis-phytoene synthase: 104827225, 104820868.
* 15-cis-Phytoene => all-trans-Phytofluene. all-trans-Phytoene + Acceptor <=> all-trans-Phytofluene + Reduced acceptor (R04786, EC 1.3.5.5). Catalysed by 15-cis-phytoene desaturase: 104822231.
* all-trans-Neurosporene <=> beta-Zeacarotene (R04801, EC 5.5.1.19). Catalysed by lycopene beta-cyclase: 104826887, 104823211.
* beta-Zeacarotene <=> 7,8-Dihydro-beta-carotene (R07856, EC 5.5.1.19). Catalysed by lycopene beta-cyclase: 104826887, 104823211.
* Abscisate => 8'-Hydroxyabscisate. Abscisate + [Reduced NADPH---hemoprotein reductase] + Oxygen <=> 8'-Hydroxyabscisate + [Oxidized NADPH---hemoprotein reductase] + H2O (R07202, EC 1.14.14.137). Catalysed by (+)-abscisic acid 8'-hydroxylase: 104798530, 104800678, 104806199, 104798797, 104811149, 104819469.
* delta-Carotene <=> epsilon-Carotene (R07840, EC 5.5.1.18). Catalysed by lycopene epsilon-cyclase: 104811752.
* alpha-Carotene => alpha-Cryptoxanthin. alpha-Carotene + [Reduced NADPH---hemoprotein reductase] + Oxygen <=> alpha-Cryptoxanthin + [Oxidized NADPH---hemoprotein reductase] + H2O (R07850, EC 1.14.14.158). Catalysed by carotenoid epsilon hydroxylase: 104818583.
* alpha-Cryptoxanthin => Lutein. alpha-Cryptoxanthin + 2 Reduced ferredoxin + H+ + Oxygen <=> Lutein + 2 Oxidized ferredoxin + H2O (R07851, EC 1.14.15.24). Catalysed by beta-carotene 3-hydroxylase: 104800269, 104811957.
* beta-Carotene <=> 9-cis-beta-Carotene (R10282, EC 5.2.1.14). Catalysed by beta-carotene isomerase: 104801253.
* 9-cis-beta-Carotene => 9-cis-10'-Apo-beta-carotenal. 9-cis-beta-Carotene + Oxygen <=> 9-cis-10'-Apo-beta-carotenal + beta-Ionone (R10557, EC 1.13.11.68). Catalysed by 9-cis-beta-carotene 9',10'-cleaving dioxygenase: 104817203.
* 9-cis-10'-Apo-beta-carotenal => Carlactone. 9-cis-10'-Apo-beta-carotenal + 2 Oxygen <=> Carlactone + (2E,4E,6E)-7-Hydroxy-4-methylhepta-2,4,6-trienal (R10558, EC 1.13.11.69). Catalysed by carlactone synthase / all-trans-10'-apo-beta-carotenal 13,14-cleaving dioxygenase: 104820078.
* Echinenone => 3'-Hydroxyechinenone. Echinenone + 2 Reduced ferredoxin + H+ + Oxygen <=> 3'-Hydroxyechinenone + 2 Oxidized ferredoxin + H2O (R07561, EC 1.14.15.24). Catalysed by beta-carotene 3-hydroxylase: 104800269, 104811957.
* 3'-Hydroxyechinenone => Adonixanthin. 3'-Hydroxyechinenone + 2 Reduced ferredoxin + H+ + Oxygen <=> Adonixanthin + 2 Oxidized ferredoxin + H2O (R07569, EC 1.14.15.24). Catalysed by beta-carotene 3-hydroxylase: 104800269, 104811957.
* Echinenone => 3-Hydroxyechinenone. Echinenone + 2 Reduced ferredoxin + H+ + Oxygen <=> 3-Hydroxyechinenone + 2 Oxidized ferredoxin + H2O (R07562, EC 1.14.15.24). Catalysed by beta-carotene 3-hydroxylase: 104800269, 104811957.
* 3-Hydroxyechinenone => Adonixanthin. 3-Hydroxyechinenone + 2 Reduced ferredoxin + H+ + Oxygen <=> Adonixanthin + 2 Oxidized ferredoxin + H2O (R07570, EC 1.14.15.24). Catalysed by beta-carotene 3-hydroxylase: 104800269, 104811957.

[Modules complete in this genome]
* Abscisic acid biosynthesis, plants, 9'-cis-neoxanthin/9-cis-violaxanthin => abscisic acid (M00372)
* Lycopene biosynthesis, geranylgeranyl-PP => lycopene (M00097)
* Lutein biosynthesis, plants, lycopene => lutein (M01040)
* Xanthophyll cycle (M01046)
* Zeaxanthin biosynthesis, lycopene => beta-carotene => zeaxanthin (M01045)
